Receptor: vcam1
Organism: Xenopus tropicalis

Ligands in cell-cell communication lists:
1. angptl1: listed by ConnectomeDB2025; inferred from the human pair; PMID 22660330
2. angptl2: listed by ConnectomeDB2025; inferred from the human pair; PMID 22660330, 26056041
3. angptl5: listed by ConnectomeDB2025; inferred from the human pair; PMID 22660330
4. angptl7: listed by ConnectomeDB2025; inferred from the human pair; PMID 22660330
5. apoe: listed by ConnectomeDB2025; inferred from the human pair; PMID 36588123
6. bsg: listed by ConnectomeDB2025; inferred from the human pair; PMID 19350111
7. col1a1: listed by ConnectomeDB2025; inferred from the human pair; PMID 10961879
8. col1a2: listed by ConnectomeDB2025; inferred from the human pair; PMID 10961879
9. crp: listed by ConnectomeDB2025; inferred from the human pair; PMID 33790888
10. hhla2: listed by ConnectomeDB2025; inferred from the human pair; PMID 33229411
11. igsf8: listed by ConnectomeDB2025; inferred from the human pair; PMID 38657602
12. mhc1-uaa: listed by ConnectomeDB2025; inferred from the human pair; PMID 17182537, 8617928, 12853576, 12897781, 21270408, 21559424, 9531263
13. mhc1-uba15: listed by ConnectomeDB2025; inferred from the human pair; PMID 19124746
14. mhc1-uda: listed by ConnectomeDB2025; inferred from the human pair; PMID 27455421, 11169396
15. sema4a: listed by ConnectomeDB2025; inferred from the human pair; PMID 29467366
16. sparc: listed by ConnectomeDB2025; inferred from the human pair; PMID 17178915
17. tafa2: listed by ConnectomeDB2025; inferred from the human pair; PMID 36178190